Propanoyl-CoA degradation in Bradyrhizobium daqingense

Class: Metabolic intermediate metabolism. Proteins placed by automatic annotation (unreviewed entries).

Sub-pathway: succinyl-CoA from propanoyl-CoA
Step 1 of 3: propionyl-CoA carboxylase (EC 6.4.1.3). Genes: IQ17_01439 (A0A562LLW4)
  propanoyl-CoA + hydrogencarbonate + ATP = (S)-methylmalonyl-CoA + ADP + phosphate + H(+) [RHEA:23720]
